D-alanine biosynthesis in Nonomuraea solani

Class: Amino-acid biosynthesis. Proteins placed by automatic annotation (unreviewed entries).

Sub-pathway: D-alanine from L-alanine
Step 1 of 1: alanine racemase (EC 5.1.1.1). Genes: SAMN05444920_113262 (A0A1H6ERN3)
  L-alanine = D-alanine [RHEA:20249]
